RNA biosynthesis > organelle machinery > RNA polymerase activities > plastid-encoded RNA polymerase (PEP) complex > core components
Physcomitrium patens, MapMan bin assignment (PLAZA 5.0)

Identifier: 15.6.1.2.1
Parent bin: RNA biosynthesis > organelle machinery > RNA polymerase activities > plastid-encoded RNA polymerase (PEP) complex
Child terms with annotated genes: RNA biosynthesis > organelle machinery > RNA polymerase activities > plastid-encoded RNA polymerase (PEP) complex > core components > core component RpoA (2)

RNA biosynthesis > organelle machinery > RNA polymerase activities > plastid-encoded RNA polymerase (PEP) complex > core components > core component RpoA (2):
LOC112288488, LOC112282876
